Vesicle trafficking > post-Golgi trafficking > target membrane fusion > regulation > tethering factor (TNO1)
Vaccinium macrocarpon, MapMan bin assignment (PLAZA 5.0)

Identifier: 22.3.5.2.2
Parent bin: Vesicle trafficking > post-Golgi trafficking > target membrane fusion > regulation

Genes assigned to this bin (1):
- vmacro01100
